A KEGG organism pathway
Organism: Janthinobacterium agaricidamnosum (Prokaryotes > Bacteria > Betaproteobacteria > Janthinobacterium)
Projected from a reference pathway through KEGG orthologs, so not all of it need apply to this organism.

[Reaction sequence 1 (genes listed for only part of it)]
1. Sulfur-carrier protein => Adenylyl-[sulfur-carrier protein]. Reaction R07459. No gene is listed for this step.
2. Adenylyl-[sulfur-carrier protein] => Thiocarboxy-[sulfur-carrier protein]. Reaction R07461. No gene is listed for this step.
3. New starting compound: L-Tyrosine => Iminoglycine. Reaction R10246. No gene is listed for this step.
4. 1-Deoxy-D-xylulose 5-phosphate + Iminoglycine + Thiocarboxy-[sulfur-carrier protein] => 2-[(2R,5Z)-2-Carboxy-4-methylthiazol-5(2H)-ylidene]ethyl phosphate. 1-Deoxy-D-xylulose 5-phosphate + Iminoglycine + Thiocarboxy-[sulfur-carrier protein] <=> 2-[(2R,5Z)-2-Carboxy-4-methylthiazol-5(2H)-ylidene]ethyl phosphate + Sulfur-carrier protein + 2 H2O (R10247, EC 2.8.1.10). Catalysed by thiazole synthase: thiG (GJA_4579).
5. 2-[(2R,5Z)-2-Carboxy-4-methylthiazol-5(2H)-ylidene]ethyl phosphate => 2-(2-Carboxy-4-methylthiazol-5-yl)ethyl phosphate. Reaction R09977. No gene is listed for this step.
6. New starting compound: Aminoimidazole ribotide => 4-Amino-2-methyl-5-(phosphooxymethyl)pyrimidine. Aminoimidazole ribotide + S-Adenosyl-L-methionine <=> 4-Amino-2-methyl-5-(phosphooxymethyl)pyrimidine + 5'-Deoxyadenosine + L-Methionine + Formate + CO (R03472, EC 4.1.99.17). Catalysed by phosphomethylpyrimidine synthase: thiC (GJA_4581).
7. 4-Amino-2-methyl-5-(phosphooxymethyl)pyrimidine => 4-Amino-5-hydroxymethyl-2-methylpyrimidine diphosphate. ATP + 4-Amino-2-methyl-5-(phosphooxymethyl)pyrimidine <=> ADP + 4-Amino-5-hydroxymethyl-2-methylpyrimidine diphosphate (R04509, EC 2.7.4.7). Catalysed by hydroxymethylpyrimidine/phosphomethylpyrimidine kinase: GJA_4578, GJA_766.
8. 4-Amino-5-hydroxymethyl-2-methylpyrimidine diphosphate + 2-(2-Carboxy-4-methylthiazol-5-yl)ethyl phosphate => Thiamin monophosphate. 4-Amino-5-hydroxymethyl-2-methylpyrimidine diphosphate + 2-(2-Carboxy-4-methylthiazol-5-yl)ethyl phosphate <=> Thiamin monophosphate + Diphosphate + CO2 (R10712, EC 2.5.1.3). Catalysed by thiamine-phosphate pyrophosphorylase: thiE (GJA_4577).
9. Thiamin monophosphate => Thiamin diphosphate. ATP + Thiamin monophosphate <=> ADP + Thiamin diphosphate (R00617, EC 2.7.4.16). Catalysed by thiamine-monophosphate kinase: thiL (GJA_556).

[Reaction sequence 2 (genes listed for only part of it)]
1. 5-(2-Hydroxyethyl)-4-methylthiazole => 4-Methyl-5-(2-phosphooxyethyl)thiazole. Reaction R04448. No gene is listed for this step.
2. New starting compound: 4-Amino-5-hydroxymethyl-2-methylpyrimidine => 4-Amino-2-methyl-5-(phosphooxymethyl)pyrimidine. ATP + 4-Amino-5-hydroxymethyl-2-methylpyrimidine <=> ADP + 4-Amino-2-methyl-5-(phosphooxymethyl)pyrimidine (R03471, EC 2.7.1.49). Catalysed by hydroxymethylpyrimidine/phosphomethylpyrimidine kinase: GJA_4578, GJA_766.
3. 4-Amino-2-methyl-5-(phosphooxymethyl)pyrimidine => 4-Amino-5-hydroxymethyl-2-methylpyrimidine diphosphate. Reaction R04509 (GJA_4578, GJA_766), as in step 7 of reaction sequence 1.
4. 4-Amino-5-hydroxymethyl-2-methylpyrimidine diphosphate + 4-Methyl-5-(2-phosphooxyethyl)thiazole => Thiamin monophosphate. 4-Amino-5-hydroxymethyl-2-methylpyrimidine diphosphate + 4-Methyl-5-(2-phosphooxyethyl)thiazole <=> Diphosphate + Thiamin monophosphate (R03223, EC 2.5.1.3). Catalysed by thiamine-phosphate pyrophosphorylase: thiE.

[Further reactions]
- Thiamin monophosphate => Thiamine. Thiamin monophosphate + H2O <=> Thiamine + Orthophosphate (R02135, EC 3.1.3.1, 3.1.3.100). Catalysed by alkaline phosphatase: GJA_4620, GJA_4621; ribosome biogenesis GTPase / thiamine phosphate phosphatase: rsgA (GJA_3900).
- Thiamin diphosphate => Thiamin monophosphate. Thiamin diphosphate + H2O <=> Thiamin monophosphate + Orthophosphate (R00615, EC 3.6.1.-). Catalysed by ribosome biogenesis GTPase / thiamine phosphate phosphatase: rsgA.
- Thiamin diphosphate => Thiamin triphosphate. Thiamin diphosphate + ADP <=> Thiamin triphosphate + AMP (R11319, EC 2.7.4.3). Catalysed by adenylate kinase: adk (GJA_4027).
- D-Glyceraldehyde 3-phosphate + Pyruvate => 1-Deoxy-D-xylulose 5-phosphate. Pyruvate + D-Glyceraldehyde 3-phosphate <=> 1-Deoxy-D-xylulose 5-phosphate + CO2 (R05636, EC 2.2.1.7). Catalysed by 1-deoxy-D-xylulose-5-phosphate synthase: dxs (GJA_4555).
- [Enzyme]-cysteine + L-Cysteine => [Enzyme]-S-sulfanylcysteine. [Enzyme]-cysteine + L-Cysteine <=> [Enzyme]-S-sulfanylcysteine + L-Alanine (R07460, EC 2.8.1.7). Catalysed by cysteine desulfurase: iscS (GJA_3377), GJA_4979.

Name of this pathway: Thiamine metabolism - Janthinobacterium agaricidamnosum
KEGG pathway jag00730
Class: Metabolism > Metabolism of cofactors and vitamins
